# RNA processing > RNA 3'-end processing > mRNA polyadenylation

Organism: Elaeis guineensis
Source: MapMan bin assignment (PLAZA 5.0)

RNA processing > RNA 3'-end processing > mRNA polyadenylation > poly(A) RNA polymerase activity (9):
p5.00_sc00001_p0133, p5.00_sc00001_p0678, p5.00_sc00002_p0145, p5.00_sc00007_p0232, p5.00_sc00033_p0212, p5.00_sc00039_p0179, p5.00_sc00059_p0027, p5.00_sc00128_p0015, p5.00_sc00606_p0007

RNA processing > RNA 3'-end processing > mRNA polyadenylation > Cleavage and Polyadenylation Specificity Factor (CPSF) complex (14):
- p5.00_sc00004_p0345
- p5.00_sc00006_p0173
- p5.00_sc00008_p0026
- p5.00_sc00010_p0054
- p5.00_sc00011_p0092
- p5.00_sc00022_p0047
- p5.00_sc00041_p0034
- p5.00_sc00048_p0078
- p5.00_sc00120_p0004
- p5.00_sc00121_p0044
- p5.00_sc00123_p0054
- p5.00_sc00197_p0038
- p5.00_sc00217_p0013
- p5.00_sc11299_p0001

RNA processing > RNA 3'-end processing > mRNA polyadenylation > Cleavage Stimulatory Factor (CstF) complex (7):
p5.00_sc00528_p0003 p5.00_sc00151_p0059 p5.00_sc00045_p0174 p5.00_sc00528_p0002 p5.00_sc00058_p0025 p5.00_sc00012_p0186 p5.00_sc00001_p0754

RNA processing > RNA 3'-end processing > mRNA polyadenylation > Cleavage Factor I (CF-Im) complex (9):
- p5.00_sc00017_p0149
- p5.00_sc00018_p0199
- p5.00_sc00087_p0056
- p5.00_sc00087_p0057
- p5.00_sc00087_p0058
- p5.00_sc00111_p0006
- p5.00_sc00117_p0019
- p5.00_sc00197_p0008
- p5.00_sc00226_p0016

RNA processing > RNA 3'-end processing > mRNA polyadenylation > Cleavage Factor II (CF-IIm) complex (10):
- p5.00_sc00009_p0144
- p5.00_sc00026_p0015
- p5.00_sc00026_p0016
- p5.00_sc00026_p0017
- p5.00_sc00039_p0108
- p5.00_sc00060_p0085
- p5.00_sc01566_p0001
- p5.00_sc03099_p0001
- p5.00_sc03843_p0001
- p5.00_sc35435_p0001

Identifier: 16.3.1
Parent bin: RNA processing > RNA 3'-end processing
Child terms with annotated genes: RNA processing > RNA 3'-end processing > mRNA polyadenylation > poly(A) RNA polymerase activity (9); RNA processing > RNA 3'-end processing > mRNA polyadenylation > Cleavage and Polyadenylation Specificity Factor (CPSF) complex (14); RNA processing > RNA 3'-end processing > mRNA polyadenylation > Cleavage Stimulatory Factor (CstF) complex (7); RNA processing > RNA 3'-end processing > mRNA polyadenylation > Cleavage Factor I (CF-Im) complex (9); RNA processing > RNA 3'-end processing > mRNA polyadenylation > Cleavage Factor II (CF-IIm) complex (10)
